Organism: Brassica rapa
Source: PlantRegMap
Method: promoter motif matches that lie in conserved elements or pass the FunTFBS conservation filter

Targets with a functional binding site (FunTFBS) (99):
LOC103830788, LOC103866773, LOC103835097, LOC103835300, LOC103842813, LOC103859066, LOC103847514, LOC103839453, LOC103865319, LOC103860664, LOC103859693, LOC103835224, LOC103850993, LOC103846673, LOC103872404, LOC103842791, LOC103831248, LOC103850874, LOC103863885, LOC103837033, LOC103872528, LOC103866170, LOC103862378, LOC103867162, LOC103843947,
LOC103871967, LOC103856735, LOC103852049, LOC103835456, LOC103832435, LOC103832418, LOC103869873, LOC103870946, LOC103862496, LOC103839000, LOC103848182, LOC103830833, LOC103872022, LOC103857322, LOC103873484, LOC103872618, LOC103871456, LOC103858065, LOC103853876, LOC103873783, LOC103859641, LOC103874056, LOC103850167, LOC103859694, LOC103861527,
LOC103870791, LOC103867646, LOC103832402, LOC103844759, LOC103839540, LOC103862489, LOC103859642, LOC103846532, LOC103853012, LOC103850266, LOC103846737, LOC103854609, LOC103862744, LOC103860930, LOC103855621, LOC103874822, LOC103828784, LOC103842210, LOC103865427, LOC103828365, LOC103858147, LOC103828513, LOC103853813, LOC103863965, LOC103873891,
LOC103837136, LOC103862055, LOC103841077, LOC103865897, LOC103856486, LOC103836199, LOC103844673, LOC103833605, LOC103858285, LOC103843819, LOC103853580, LOC103831294, LOC103872405, LOC103856709, LOC103842104, LOC103831627, LOC103870568, LOC103833835, LOC103855972, LOC103864425, LOC103845215, LOC103836140, LOC103850990, LOC103851870

Targets with a motif in a conserved element (317):
LOC103827520, LOC103827567, LOC103827573, LOC103827730, LOC103828155, LOC103828594, LOC103828682, LOC103829245, LOC103829396, LOC103829611, LOC103829865, LOC103830123, LOC103830338, LOC103830513, LOC103830542, LOC103830649, LOC103830879, LOC103830880, LOC103831002, LOC103831307, LOC103831529, LOC103831632, LOC103831742, LOC103831999, LOC103832022,
LOC103832503, LOC103832506, LOC103832727, LOC103832762, LOC103833041, LOC103833417, LOC103833739, LOC103833740, LOC103834275, LOC103834312, LOC103834388, LOC103834412, LOC103834526, LOC103834643, LOC103834685, LOC103834713, LOC103835033, LOC103835147, LOC103835192, LOC103835207, LOC103835252, LOC103835333, LOC103835621, LOC103835907, LOC103835925,
LOC103836130, LOC103836259, LOC103836413, LOC103836694, LOC103836837, LOC103836838, LOC103837022, LOC103837516, LOC103837608, LOC103838340, LOC103838461, LOC103838566, LOC103839184, LOC103839912, LOC103840087, LOC103840092, LOC103840396, LOC103840430, LOC103840630, LOC103840684, LOC103840702, LOC103840718, LOC103840895, LOC103840911, LOC103840922,
LOC103841066, LOC103841270, LOC103841487, LOC103841545, LOC103841612, LOC103841613, LOC103841859, LOC103842106, LOC103842414, LOC103842580, LOC103842698, LOC103843214, LOC103843489, LOC103843700, LOC103843744, LOC103843753, LOC103844001, LOC103844098, LOC103844474, LOC103844566, LOC103844616, LOC103844623, LOC103844805, LOC103844881, LOC103844945,
LOC103844988, LOC103845211, LOC103845246, LOC103845297, LOC103845328, LOC103845584, LOC103845931, LOC103845995, LOC103846045, LOC103846339, LOC103846348, LOC103846349, LOC103846502, LOC103846561, LOC103846562, LOC103846647, LOC103846760, LOC103847007, LOC103847290, LOC103847326, LOC103847348, LOC103847372, LOC103847913, LOC103848114, LOC103848751,
LOC103849100, LOC103849475, LOC103849484, LOC103849567, LOC103849586, LOC103849760, LOC103849902, LOC103850065, LOC103850127, LOC103850229, LOC103850344, LOC103850611, LOC103850818, LOC103851073, LOC103851688, LOC103852050, LOC103852060, LOC103852304, LOC103852308, LOC103852473, LOC103852820, LOC103852843, LOC103852956, LOC103853434, LOC103853435,
LOC103853648, LOC103853883, LOC103853955, LOC103854389, LOC103854484, LOC103854512, LOC103854682, LOC103854794, LOC103854982, LOC103855077, LOC103855129, LOC103855435, LOC103855607, LOC103855713, LOC103855714, LOC103855775, LOC103855851, LOC103855994, LOC103855999, LOC103856378, LOC103856399, LOC103856447, LOC103856983, LOC103857045, LOC103857153,
LOC103857259, LOC103857285, LOC103857387, LOC103857483, LOC103857750, LOC103857859, LOC103858023, LOC103858393, LOC103858551, LOC103858552, LOC103858598, LOC103858703, LOC103858917, LOC103859431, LOC103859446, LOC103859453, LOC103859454, LOC103859509, LOC103859512, LOC103859647, LOC103859706, LOC103859796, LOC103859869, LOC103860247, LOC103860642,
LOC103860702, LOC103860731, LOC103860922, LOC103861077, LOC103861403, LOC103861436, LOC103861671, LOC103861694, LOC103861821, LOC103862243, LOC103862369, LOC103862460, LOC103862556, LOC103862653, LOC103862873, LOC103862962, LOC103863135, LOC103863229, LOC103863270, LOC103863423, LOC103863424, LOC103863425, LOC103863426, LOC103863427, LOC103863428,
LOC103863515, LOC103863629, LOC103863915, LOC103864087, LOC103864325, LOC103864328, LOC103864350, LOC103864465, LOC103864587, LOC103864664, LOC103864781, LOC103864853, LOC103864898, LOC103864966, LOC103864980, LOC103865112, LOC103865114, LOC103865430, LOC103865490, LOC103865498, LOC103865639, LOC103865978, LOC103866191, LOC103866209, LOC103866259,
LOC103866348, LOC103866368, LOC103866423, LOC103866482, LOC103866785, LOC103867055, LOC103867149, LOC103867188, LOC103867283, LOC103867520, LOC103867770, LOC103867943, LOC103868003, LOC103868127, LOC103868387, LOC103868476, LOC103869152, LOC103869278, LOC103869491, LOC103869533, LOC103869607, LOC103869673, LOC103869676, LOC103869799, LOC103869877,
LOC103869907, LOC103870088, LOC103870103, LOC103870144, LOC103870244, LOC103870318, LOC103870352, LOC103870644, LOC103870983, LOC103871298, LOC103871591, LOC103871652, LOC103871747, LOC103871793, LOC103871794, LOC103872233, LOC103872316, LOC103872414, LOC103872434, LOC103872727, LOC103872751, LOC103873212, LOC103873241, LOC103873314, LOC103873771,
LOC103874142, LOC103874346, LOC103874359, LOC103874498, LOC103874533, LOC103874572, LOC103875267, LOC103875278, LOC103875335, LOC103875434, TRNAI-UAU, TRNAL-CAA, TRNAM-CAU, TRNAR-CCG, TRNAT-AGU, TRNAV-AAC, TRNAW-CCA

Regulon: LOC103869962 targets
Product: transcription factor TCP4
